Biotin biosynthesis in Acetohalobium arabaticum DSM 5501

Genome GCF_000144695.1 (Clostridia); 5 of 8 orthologous groups present.

- UbiE, Ubiquinone/menaquinone biosynthesis C-methylase UbiE/MenG (COG2226): acear_RS02920 (WP_013277528.1, 234 aa), acear_RS06480 (WP_013278213.1, 223 aa), acear_RS10350 (WP_013278973.1, 266 aa), acear_RS11995 (WP_013277251.1, 788 aa)
- BioA, Adenosylmethionine-8-amino-7-oxononanoate aminotransferase (COG0161; EC 2.6.1.62): acear_RS09750 (WP_013278849.1, 451 aa)
  (8S)-8-amino-7-oxononanoate + S-adenosyl-L-methionine = S-adenosyl-4-methylsulfanyl-2-oxobutanoate + (7R,8S)-7,8-diammoniononanoate
- BioD, Dethiobiotin synthetase (COG0132; EC 6.3.3.3): acear_RS09755 (WP_013278850.1, 240 aa)
  (7R,8S)-7,8-diammoniononanoate + CO2 + ATP = (4R,5S)-dethiobiotin + ADP + phosphate + 3 H(+)
- BioB, Biotin synthase (COG0502; EC 2.8.1.6): acear_RS01935 (WP_013277350.1, 368 aa), acear_RS09760 (WP_013278851.1, 326 aa), acear_RS10360 (WP_013278975.1, 377 aa)
  (4R,5S)-dethiobiotin + (sulfur carrier)-SH + 2 reduced [2Fe-2S]-[ferredoxin] + 2 S-adenosyl-L-methionine = (sulfur carrier)-H + biotin + 2 5'-deoxyadenosine + 2 L-methionine + 2 oxidized [2Fe-2S]-[ferredoxin]
- BirA2, Biotin-protein ligase (COG0340; EC 6.3.4.15): acear_RS00655 (WP_013277115.1, 331 aa)
  biotin + L-lysyl-[protein] + ATP = N(6)-biotinyl-L-lysyl-[protein] + AMP + diphosphate + H(+)
Not found in this genome: CypX (COG2124), BioW (COG1424), BioF (COG0156)
